Dimethylallyl diphosphate biosynthesis in Allosphingosinicella humi

Class: Isoprenoid biosynthesis. Proteins placed by automatic annotation (unreviewed entries).

Sub-pathway: dimethylallyl diphosphate from (2E)-4-hydroxy-3-methylbutenyl diphosphate
Step 1 of 1: 4-hydroxy-3-methylbut-2-enyl diphosphate reductase (EC 1.17.7.4). Genes: ispH (DF286_10735, A0A2U2J4P4)
  dimethylallyl diphosphate + 2 oxidized [2Fe-2S]-[ferredoxin] + H2O = (2E)-4-hydroxy-3-methylbut-2-enyl diphosphate + 2 reduced [2Fe-2S]-[ferredoxin] + 2 H(+) [RHEA:24825]
  isopentenyl diphosphate + 2 oxidized [2Fe-2S]-[ferredoxin] + H2O = (2E)-4-hydroxy-3-methylbut-2-enyl diphosphate + 2 reduced [2Fe-2S]-[ferredoxin] + 2 H(+) [RHEA:24488]
